Ligases: forming carbon-nitrogen bonds (EC 6.3) in the metabolic network rhea_BORBU of Borreliella burgdorferi (strain ATCC 35210 / DSM 4680 / CIP 102532 / B31) (Borrelia burgdorferi)

- CTP synthase (glutamine hydrolyzing): L-glutamine + H2O <=> NH4(+) + L-glutamate [generic compartment 1]. Genes: BB_0575. EC 6.3.4.2
- UDP-N-acetylmuramoyl-tripeptide--D-alanyl-D-alanine ligase: ADP + H(+) + UDP-N-acetyl-alpha-D-muramoyl-L-alanyl-gamma-D-glutamyl-meso-2,6-diaminopimeloyl-D-alanyl-D-alanine + phosphate <=> D-alanyl-D-alanine + ATP + UDP-N-acetyl-alpha-D-muramoyl-L-alanyl-gamma-D-glutamyl-meso-2,6-diaminopimelate [generic compartment 1]. Genes: BB_0304. EC 6.3.2.10
- UDP-N-acetylmuramate--L-alanine ligase: L-alanine + UDP-N-acetyl-alpha-D-muramate + ATP <=> ADP + H(+) + UDP-N-acetyl-alpha-D-muramoyl-L-alanine + phosphate [generic compartment 1]. Genes: BB_0817. EC 6.3.2.8
- asparaginyl-tRNA synthase (glutamine-hydrolyzing): L-aspartyl-tRNA(Asn) + ATP + L-glutamine + H2O <=> ADP + L-glutamate + L-Asparaginyl-tRNA(Asn) + phosphate [generic compartment 1]. Genes: BB_0341 or BB_0343. EC 6.3.5.6
- glutaminyl-tRNA synthase (glutamine-hydrolyzing): L-glutamyl-tRNA(Gln) + ATP + L-glutamine + H2O <=> ADP + L-glutamate + L-Glutaminyl-tRNA(Gln) + phosphate [generic compartment 1]. Genes: BB_0342 or BB_0341 or BB_0343. EC 6.3.5.7
- tRNA(Ile)-lysidine synthetase: cytidine(34) in tRNA(Ile2) + L-lysine + ATP <=> lysidine(34) in tRNA(Ile2) + diphosphate + AMP [generic compartment 1]. Genes: BB_0788. EC 6.3.4.19
- GMP synthase (glutamine-hydrolyzing): GMP + diphosphate + AMP + 2 H(+) + L-glutamate <=> XMP + ATP + L-glutamine + H2O [generic compartment 1]. Genes: BB_B18. EC 6.3.5.2
- phosphopantothenate--cysteine ligase (CTP): CMP + diphosphate + H(+) + N-[(R)-4-phosphopantothenoyl]-L-cysteine <=> CTP + (R)-4'-phosphopantothenate + L-cysteine [generic compartment 1]. Genes: BB_0812. EC 6.3.2.5
- CTP synthase (glutamine hydrolyzing): UTP + ATP + NH4(+) <=> CTP + ADP + 2 H(+) + phosphate [generic compartment 1]. Genes: BB_0575. EC 6.3.4.2
- D-alanine--D-alanine ligase: 2 D-alanine + ATP <=> ADP + D-alanyl-D-alanine + H(+) + phosphate [generic compartment 1]. Genes: BB_0200. EC 6.3.2.4
- CTP synthase (glutamine hydrolyzing): UTP + ATP + L-glutamine + H2O <=> CTP + ADP + 2 H(+) + L-glutamate + phosphate [generic compartment 1]. Genes: BB_0575. EC 6.3.4.2
- UDP-N-acetylmuramoyl-L-alanine--D-glutamate ligase: ADP + UDP-N-acetyl-alpha-D-muramoyl-L-alanyl-D-glutamate + H(+) + phosphate <=> ATP + D-glutamate + UDP-N-acetyl-alpha-D-muramoyl-L-alanine [generic compartment 1]. Genes: BB_0585. EC 6.3.2.9
